AMP biosynthesis via salvage pathway in Chromohalobacter marismortui

Class: Purine metabolism. Proteins placed by automatic annotation (unreviewed entries).

Sub-pathway: AMP from ADP
Step 1 of 1: adenylate kinase (EC 2.7.4.3). Genes: adk (C8E00_102262, A0A4R7NRY0)
  AMP + ATP = 2 ADP [RHEA:12973]

Sub-pathway: AMP from adenine
Step 1 of 1: adenine phosphoribosyltransferase (EC 2.4.2.7). Genes: apt (C8E00_103282, A0A4V3F3W2)
  AMP + diphosphate = 5-phospho-alpha-D-ribose 1-diphosphate + adenine [RHEA:16609]
